L-lysine biosynthesis via DAP pathway in Vreelandella glaciei

Class: Amino-acid biosynthesis. Proteins placed by automatic annotation (unreviewed entries).

Sub-pathway: (S)-tetrahydrodipicolinate from L-aspartate
Step 1 of 4: aspartate kinase (EC 2.7.2.4). Genes: HZS80_14455 (A0A7Z0RZ01)
  L-aspartate + ATP = 4-phospho-L-aspartate + ADP [RHEA:23776]
Step 2 of 4: aspartate-semialdehyde dehydrogenase (EC 1.2.1.11). Genes: asd (HZS80_22710, A0A7Z0S0K4)
  L-aspartate 4-semialdehyde + phosphate + NADP(+) = 4-phospho-L-aspartate + NADPH + H(+) [RHEA:24284]
Step 3 of 4: 4-hydroxy-tetrahydrodipicolinate synthase (EC 4.3.3.7). Genes: dapA (HZS80_17850, A0A7Z0LVN5)
  L-aspartate 4-semialdehyde + pyruvate = (2S,4S)-4-hydroxy-2,3,4,5-tetrahydrodipicolinate + H2O + H(+) [RHEA:34171]
Step 4 of 4: 4-hydroxy-tetrahydrodipicolinate reductase (EC 1.17.1.8). Genes: dapB (HZS80_17460, A0A7Z0LVI7)
  (S)-2,3,4,5-tetrahydrodipicolinate + NADP(+) + H2O = (2S,4S)-4-hydroxy-2,3,4,5-tetrahydrodipicolinate + NADPH + H(+) [RHEA:35331]
  (S)-2,3,4,5-tetrahydrodipicolinate + NAD(+) + H2O = (2S,4S)-4-hydroxy-2,3,4,5-tetrahydrodipicolinate + NADH + H(+) [RHEA:35323]

Sub-pathway: LL-2,6-diaminopimelate from (S)-tetrahydrodipicolinate (succinylase route)
Step 1 of 3: 2,3,4,5-tetrahydropyridine-2,6-dicarboxylate N-succinyltransferase (EC 2.3.1.117). Genes: dapD (HZS80_05155, A0A7Z0LRB5)
  (S)-2,3,4,5-tetrahydrodipicolinate + succinyl-CoA + H2O = (S)-2-succinylamino-6-oxoheptanedioate + CoA [RHEA:17325]
Step 3 of 3: succinyl-diaminopimelate desuccinylase (EC 3.5.1.18). Genes: dapE (HZS80_05160, A0A7Z0LRB1)
  N-succinyl-(2S,6S)-2,6-diaminopimelate + H2O = (2S,6S)-2,6-diaminopimelate + succinate [RHEA:22608]

Sub-pathway: DL-2,6-diaminopimelate from LL-2,6-diaminopimelate
Step 1 of 1: diaminopimelate epimerase (EC 5.1.1.7). Genes: dapF (HZS80_02180, A0A7Z0LQB1)
  (2S,6S)-2,6-diaminopimelate = meso-2,6-diaminopimelate [RHEA:15393]

Sub-pathway: L-lysine from DL-2,6-diaminopimelate
Step 1 of 1: diaminopimelate decarboxylase (EC 4.1.1.20). Genes: lysA (HZS80_02175, A0A7Z0LQ82)
  meso-2,6-diaminopimelate + H(+) = L-lysine + CO2 [RHEA:15101]
